Organism: Mycoplasmopsis felis. Proteins placed by automatic annotation (unreviewed entries).

Member: glycine hydroxymethyltransferase (EC 2.1.2.1). Genes: glyA (JPM2_2570, A0A809S8R8)
  (6R)-5,10-methylene-5,6,7,8-tetrahydrofolate + glycine + H2O = (6S)-5,6,7,8-tetrahydrofolate + L-serine [RHEA:15481]
Member: methylenetetrahydrofolate dehydrogenase (NADP(+)) (EC 1.5.1.5); methenyltetrahydrofolate cyclohydrolase (EC 3.5.4.9). Genes: folD (JPM2_2050, A0A809RT63)
  (6R)-5,10-methylene-5,6,7,8-tetrahydrofolate + NADP(+) = (6R)-5,10-methenyltetrahydrofolate + NADPH [RHEA:22812]
  (6R)-5,10-methenyltetrahydrofolate + H2O = (6R)-10-formyltetrahydrofolate + H(+) [RHEA:23700]

Pathway: tetrahydrofolate interconversion (one-carbon metabolism) in Mycoplasmopsis felis.
